Glycerol degradation via glycerol kinase pathway in Thermoanaerobacter siderophilus SR4

Class: Polyol metabolism. Proteins placed by automatic annotation (unreviewed entries).

Sub-pathway: sn-glycerol 3-phosphate from glycerol
Step 1 of 1: glycerol kinase (EC 2.7.1.30). Genes: glpK (ThesiDRAFT1_0612, I9KRU6)
  glycerol + ATP = sn-glycerol 3-phosphate + ADP + H(+) [RHEA:21644]
